# Biosynthesis of various plant secondary metabolites - Alicyclobacillus fastidiosus
KEGG pathway afas00999
Organism: Alicyclobacillus fastidiosus (Prokaryotes > Bacteria > Bacilli > Alicyclobacillus)
Genes are placed on KEGG's reference pathway by orthology. The organism may not use every step.
Class: Metabolism > Biosynthesis of other secondary metabolites

## Reactions
* L-Methionine => S-Adenosyl-L-methionine. Orthophosphate + Diphosphate + S-Adenosyl-L-methionine <=> ATP + L-Methionine + H2O (R00177, EC 2.5.1.6). Catalysed by S-adenosylmethionine synthetase: metK (NZD89_04090).
* cis-beta-D-Glucosyl-2-hydroxycinnamate => cis-2-Hydroxycinnamate. cis-beta-D-Glucosyl-2-hydroxycinnamate + H2O <=> cis-2-Hydroxycinnamate + D-Glucose (R04998, EC 3.2.1.21). Catalysed by beta-glucosidase: bglX (NZD89_24555); beta-glucosidase: NZD89_03905.
